A KEGG organism pathway
Organism: Kangiella aquimarina (Prokaryotes > Bacteria > other Gammaproteobacteria > Kangiella)
The steps and any description are KEGG's general ones. This genome's genes are matched to them by orthology.
Only part of this genome's gene assignments is listed here.

[Reaction sequence 1]
1) Glycerone phosphate <=> D-Glyceraldehyde 3-phosphate. D-Glyceraldehyde 3-phosphate <=> Glycerone phosphate (R01015, EC 5.3.1.1). Catalysed by triosephosphate isomerase (TIM): tpiA (SR900_03185).
2) D-Glyceraldehyde 3-phosphate <=> 3-Phospho-D-glyceroyl phosphate. D-Glyceraldehyde 3-phosphate + Orthophosphate + NAD+ <=> 3-Phospho-D-glyceroyl phosphate + NADH + H+ (R01061, EC 1.2.1.12). Catalysed by glyceraldehyde 3-phosphate dehydrogenase (phosphorylating): gap (SR900_02525).
3) 3-Phospho-D-glyceroyl phosphate <=> 3-Phospho-D-glycerate. ATP + 3-Phospho-D-glycerate <=> ADP + 3-Phospho-D-glyceroyl phosphate (R01512, EC 2.7.2.3). Catalysed by phosphoglycerate kinase: SR900_02530.
4) 3-Phospho-D-glycerate <=> 2-Phospho-D-glycerate. 2-Phospho-D-glycerate <=> 3-Phospho-D-glycerate (R01518, EC 5.4.2.12). Catalysed by 2,3-bisphosphoglycerate-independent phosphoglycerate mutase: gpmI (SR900_03465).
5) 2-Phospho-D-glycerate <=> Phosphoenolpyruvate. 2-Phospho-D-glycerate <=> Phosphoenolpyruvate + H2O (R00658, EC 4.2.1.11). Catalysed by enolase 1/2/3: eno (SR900_10390).
6) Phosphoenolpyruvate => Pyruvate. ATP + Pyruvate <=> ADP + Phosphoenolpyruvate (R00200, EC 2.7.1.40). Catalysed by pyruvate kinase: pyk (SR900_06905).

[Reaction sequence 2]
1) Pyruvate + Thiamin diphosphate => 2-(alpha-Hydroxyethyl)thiamine diphosphate. Pyruvate + Thiamin diphosphate <=> 2-(alpha-Hydroxyethyl)thiamine diphosphate + CO2 (R00014, EC 1.2.4.1). Catalysed by pyruvate dehydrogenase E1 component: aceE (SR900_11070).
2) 2-(alpha-Hydroxyethyl)thiamine diphosphate + Enzyme N6-(lipoyl)lysine <=> [Dihydrolipoyllysine-residue acetyltransferase] S-acetyldihydrolipoyllysine + Thiamin diphosphate (R03270, EC 1.2.4.1). Catalysed by pyruvate dehydrogenase E1 component: aceE.
3) [Dihydrolipoyllysine-residue acetyltransferase] S-acetyldihydrolipoyllysine <=> Acetyl-CoA + Enzyme N6-(dihydrolipoyl)lysine. Acetyl-CoA + Enzyme N6-(dihydrolipoyl)lysine <=> CoA + [Dihydrolipoyllysine-residue acetyltransferase] S-acetyldihydrolipoyllysine (R02569, EC 2.3.1.12). Catalysed by pyruvate dehydrogenase E2 component (dihydrolipoyllysine-residue acetyltransferase): aceF (SR900_11065).
Alternative to steps 1-3: Pyruvate => Acetyl-CoA. Pyruvate + CoA + NAD+ <=> Acetyl-CoA + CO2 + NADH + H+ (R00209, EC 1.2.1.104). Catalysed by pyruvate dehydrogenase E1 component: aceE; dihydrolipoyl dehydrogenase: lpdA (SR900_11060); pyruvate dehydrogenase E2 component (dihydrolipoyllysine-residue acetyltransferase): aceF.
4) Enzyme N6-(dihydrolipoyl)lysine <=> Enzyme N6-(lipoyl)lysine. Enzyme N6-(dihydrolipoyl)lysine + NAD+ <=> Enzyme N6-(lipoyl)lysine + NADH + H+ (R07618, EC 1.8.1.4). Catalysed by dihydrolipoyl dehydrogenase: lpdA.

[Reaction sequence 3 (genes listed for only part of it)]
1) alpha-D-Glucose => alpha-D-Glucose 6-phosphate. Reaction R01786 or R02189 or R09085.
2) alpha-D-Glucose 6-phosphate <=> D-Fructose 6-phosphate. Reaction R13199.
3) D-Fructose 6-phosphate => D-Fructose 1,6-bisphosphate. ATP + D-Fructose 6-phosphate <=> ADP + D-Fructose 1,6-bisphosphate (R00756, EC 2.7.1.11). Catalysed by ATP-dependent phosphofructokinase / diphosphate-dependent phosphofructokinase: SR900_11620.
4) D-Fructose 1,6-bisphosphate <=> Glycerone phosphate + D-Glyceraldehyde 3-phosphate (R01068, EC 4.1.2.13). Catalysed by fructose-bisphosphate aldolase, class II: fba (SR900_02535).
5) Glycerone phosphate <=> D-Glyceraldehyde 3-phosphate. Reaction R01015 (tpiA), as in step 1 of reaction sequence 1.
6) D-Glyceraldehyde 3-phosphate <=> 3-Phospho-D-glyceroyl phosphate. Reaction R01061 (gap), as in step 2 of reaction sequence 1.
7) 3-Phospho-D-glyceroyl phosphate <=> 3-Phospho-D-glycerate. Reaction R01512 (SR900_02530), as in step 3 of reaction sequence 1.
8) 3-Phospho-D-glycerate <=> 2-Phospho-D-glycerate. Reaction R01518 (gpmI), as in step 4 of reaction sequence 1.
9) 2-Phospho-D-glycerate <=> Phosphoenolpyruvate. Reaction R00658 (eno), as in step 5 of reaction sequence 1.
10) Phosphoenolpyruvate => Pyruvate. Reaction R00200 (pyk), as in step 6 of reaction sequence 1.

[Further reactions]
Oxaloacetate => Phosphoenolpyruvate. ATP + Oxaloacetate <=> ADP + Phosphoenolpyruvate + CO2 (R00341, EC 4.1.1.49). Catalysed by phosphoenolpyruvate carboxykinase (ATP): pckA (SR900_09835).
D-Fructose 6-phosphate <=> D-Fructose 1,6-bisphosphate. Diphosphate + D-Fructose 6-phosphate <=> Orthophosphate + D-Fructose 1,6-bisphosphate (R00764, EC 2.7.1.90). Catalysed by ATP-dependent phosphofructokinase / diphosphate-dependent phosphofructokinase: SR900_11620.
Pyruvate <=> Phosphoenolpyruvate. ATP + Pyruvate + H2O <=> AMP + Phosphoenolpyruvate + Orthophosphate (R00199, EC 2.7.9.2). Catalysed by pyruvate, water dikinase: ppsA (SR900_07640).
Acetate => Acetyl-CoA. ATP + Acetate + CoA <=> AMP + Diphosphate + Acetyl-CoA (R00235, EC 6.2.1.1). Catalysed by acetyl-CoA synthetase: acs (SR900_00335), SR900_06885.
Ethanol <=> Acetaldehyde. Ethanol + NADP+ <=> Acetaldehyde + NADPH + H+ (R00746, EC 1.1.1.2). Catalysed by alcohol dehydrogenase (NADP+): SR900_11560.
Ethanol <=> Acetaldehyde. Ethanol + NAD+ <=> Acetaldehyde + NADH + H+ (R00754, EC 1.1.1.1). Catalysed by S-(hydroxymethyl)glutathione dehydrogenase / alcohol dehydrogenase: SR900_04620.
D-Glucose 1-phosphate <=> alpha-D-Glucose 6-phosphate (R00959, EC 5.4.2.2). Catalysed by phosphomannomutase / phosphoglucomutase: SR900_03850.

The pathway described above: Glycolysis / Gluconeogenesis - Kangiella aquimarina
KEGG pathway kam00010
Class: Metabolism > Carbohydrate metabolism

[Modules complete in this genome]
Glycolysis, core module involving three-carbon compounds (M00002)
Pyruvate oxidation, pyruvate => acetyl-CoA (M00307)
